Citric Acid Cycle in Vibrio natriegens NBRC 15636 = ATCC 14048 = DSM 759
Subsystem of model_violacein_o2 (27410/group-assignment-2021-group_1_vibrio_natriegens_2021), a genome-scale metabolic model of Vibrio natriegens NBRC 15636 = ATCC 14048 = DSM 759. It holds 15 reactions and 24 genes.
The model file names no subsystems; reactions are grouped by the subsystem or pathway that their identifiers have in BiGG, VMH, KEGG or MetaCyc, so a group may be only a fragment of its pathway.

reaction | equation | compartment | EC | gene rule | PMID
AKGDb: Oxoglutarate dehydrogenase (dihydrolipoamide S-succinyltransferase) | Coenzyme A + S Succinyldihydrolipoamide → Succinyl-CoA + Dihydrolipoamide | cytosol | 2.3.1.61 | - | -
SUCOAS: Succinyl-CoA synthetase (ADP-forming) | ATP + Coenzyme A + Succinate ⇌ ADP + Phosphate + Succinyl-CoA | cytosol | 6.2.1.5 | WP_020336086.1 or (WP_014231152.1 and WP_014231153.1) | -
FRD3: Fumarate reductase | 2-Demethylmenaquinol 8 + Fumarate → 2-Demethylmenaquinone 8 + Succinate | cytosol | 1.3.99.1 | (WP_014233228.1 and WP_014233229.1 and WP_020336199.1) or (WP_014233228.1 and WP_020336198.1 and WP_020336199.1) or (WP_014233229.1 and WP_020336198.1 and WP_020336199.1) or (WP_014233228.1 and WP_014233229.1 and WP_020336198.1 and WP_020336199.1) | -
FUM: Fumarase | Fumarate + H2O ⇌ L-Malate | cytosol | 4.2.1.2 | WP_014232348.1 or WP_020336219.1 | -
MDH: Malate dehydrogenase | L-Malate + Nicotinamide adenine dinucleotide ⇌ H+ + Nicotinamide adenine dinucleotide - reduced + Oxaloacetate | cytosol | 1.1.1.37 | WP_014230708.1 or WP_014233519.1 | -
CS: Citrate synthase | Acetyl-CoA + H2O + Oxaloacetate → Citrate + Coenzyme A + H+ | cytosol | 2.3.3.3 | WP_020334027.1 | -
ACONT: Aconitase | Citrate ⇌ Isocitrate | cytosol | 4.2.1.3 | WP_020333930.1 | -
ACONTb: Aconitase (half-reaction B, Isocitrate hydro-lyase) | Cis-Aconitate + H2O ⇌ Isocitrate | cytosol | 4.2.1.3 | WP_020333930.1 | -
ICDHyr: Isocitrate dehydrogenase (NADP) | Isocitrate + Nicotinamide adenine dinucleotide phosphate ⇌ 2-Oxoglutarate + CO2 + Nicotinamide adenine dinucleotide phosphate - reduced | cytosol | 1.1.1.42 | WP_014231318.1 | -
AKGDH: 2-Oxogluterate dehydrogenase | 2-Oxoglutarate + Coenzyme A + Nicotinamide adenine dinucleotide → CO2 + Nicotinamide adenine dinucleotide - reduced + Succinyl-CoA | cytosol | 2.3.1.61 | WP_020336079.1 or (WP_014231151.1 and WP_014232944.1 and WP_020336307.1) | -
ACONTa: Aconitase (half-reaction A, Citrate hydro-lyase) | Citrate ⇌ Cis-Aconitate + H2O | cytosol | 4.2.1.3 | WP_020333930.1 | -
MDH2: Malate dehydrogenase (ubiquinone 8 as acceptor) | L-Malate + Ubiquinone-8 → Oxaloacetate + Ubiquinol-8 | cytosol | - | WP_020333178.1 or WP_020333856.1 | -
MDH3: Malate dehydrogenase (menaquinone 8 as acceptor) | L-Malate + Menaquinone 8 → Menaquinol 8 + Oxaloacetate | cytosol | - | WP_020333178.1 or WP_020333856.1 | -
FRD2: Fumarate reductase | Fumarate + Menaquinol 8 → Menaquinone 8 + Succinate | cytosol | - | (WP_014233228.1 and WP_014233229.1 and WP_020336199.1) or (WP_014233228.1 and WP_020336198.1 and WP_020336199.1) or (WP_014233229.1 and WP_020336198.1 and WP_020336199.1) or (WP_014233228.1 and WP_014233229.1 and WP_020336198.1 and WP_020336199.1) | -
SUCD1: Succinate dehydrogenase | Flavin adenine dinucleotide reduced + Fumarate → Flavin adenine dinucleotide oxidized + Succinate | cytosol | 1.3.5.1 | WP_014231146.1 and WP_014231147.1 and WP_014231148.1 and WP_014231149.1 | -